Protein homeostasis > ubiquitin-proteasome system > ubiquitin-fold protein conjugation > ubiquitin conjugation (ubiquitylation) > polyubiquitination > Ubc13-Uev1 conjugating E2 complex > component Uev1
Cenchrus purpureus, MapMan bin assignment (PLAZA 5.0)

Identifier: 19.2.2.1.5.1.2
Parent bin: Protein homeostasis > ubiquitin-proteasome system > ubiquitin-fold protein conjugation > ubiquitin conjugation (ubiquitylation) > polyubiquitination > Ubc13-Uev1 conjugating E2 complex

Genes assigned to this bin (6):
- GWHGAORA020774
- GWHGAORA051243
- GWHGAORA019372
- GWHGAORA051221
- GWHGAORA008573
- GWHGAORA016246
